L-lysine biosynthesis via DAP pathway in Parasphaerochaeta coccoides DSM 17374

Class: Amino-acid biosynthesis. Proteins placed by automatic annotation (unreviewed entries).

Sub-pathway: (S)-tetrahydrodipicolinate from L-aspartate
Step 1 of 4: aspartate kinase (EC 2.7.2.4). Genes: Spico_0268 (F4GH23)
  L-aspartate + ATP = 4-phospho-L-aspartate + ADP [RHEA:23776]
Step 1 of 4: aspartate kinase (EC 2.7.2.4); homoserine dehydrogenase (EC 1.1.1.3). Genes: Spico_0429 (F4GIE9)
  L-aspartate + ATP = 4-phospho-L-aspartate + ADP [RHEA:23776]
  L-homoserine + NAD(+) = L-aspartate 4-semialdehyde + NADH + H(+) [RHEA:15757]
  L-homoserine + NADP(+) = L-aspartate 4-semialdehyde + NADPH + H(+) [RHEA:15761]
Step 3 of 4: 4-hydroxy-tetrahydrodipicolinate synthase (EC 4.3.3.7). Genes: dapA (Spico_0779, F4GHA5)
  L-aspartate 4-semialdehyde + pyruvate = (2S,4S)-4-hydroxy-2,3,4,5-tetrahydrodipicolinate + H2O + H(+) [RHEA:34171]
Step 4 of 4: 4-hydroxy-tetrahydrodipicolinate reductase (EC 1.17.1.8). Genes: dapB (Spico_0780, F4GHA6)
  (S)-2,3,4,5-tetrahydrodipicolinate + NADP(+) + H2O = (2S,4S)-4-hydroxy-2,3,4,5-tetrahydrodipicolinate + NADPH + H(+) [RHEA:35331]
  (S)-2,3,4,5-tetrahydrodipicolinate + NAD(+) + H2O = (2S,4S)-4-hydroxy-2,3,4,5-tetrahydrodipicolinate + NADH + H(+) [RHEA:35323]

Sub-pathway: LL-2,6-diaminopimelate from (S)-tetrahydrodipicolinate (aminotransferase route)
Step 1 of 1: LL-diaminopimelate aminotransferase (EC 2.6.1.83). Genes: dapL (Spico_0778, F4GHA4)
  (2S,6S)-2,6-diaminopimelate + 2-oxoglutarate = (S)-2,3,4,5-tetrahydrodipicolinate + L-glutamate + H2O + H(+) [RHEA:23988]
